C2a,C3b,C4b Convertase

Organism: Bos taurus

Subunits
Complement C2 (C2, UniProt Q3SYW2), EC 3.4.21.43. Component C2 which is part of the classical pathway of the complement system is cleaved by activated factor C1 into two fragments: C2b and C2a. C2a, a serine protease, then combines with complement factor C4b to generate the C3 or C5 convertase (By similarity).
Complement C3 (C3, UniProt Q2KIZ4). C3 plays a central role in the activation of the complement system. Its processing by C3 convertase is the central reaction in both classical and alternative complement pathways. After activation C3b can bind covalently, via its reactive thioester, to cell surface carbohydrates or immune aggregates (By similarity).
Complement C4 (C4, UniProt Q27993). Non-enzymatic component of C3 and C5 convertases and thus essential for the propagation of the classical complement pathway. Covalently binds to immunoglobulins and immune complexes and enhances the solubilization of immune aggregates and the clearance of IC through CR1 on erythrocytes (By similarity).

Reactions it takes part in
Complement C3b + C3C5 convertase (2) => C2a,C3b,C4b Convertase
Complement C5b + C2a,C3b,C4b Convertase => C2a,C3b,C4b,C5b convertase
[C2a,C3b,C4b,C5b convertase:Complement component C6] + Complement component C7 => C5,C6,C7 convertase + C2a,C3b,C4b Convertase